One subsystem of EMBL GEMs Roseovarius nanhaiticus DSM 29590, a genome-scale metabolic model of Roseovarius nanhaiticus DSM 29590: 12 reactions and 10 genes.
The model file names no subsystems; reactions are grouped by the subsystem or pathway that their identifiers have in BiGG, VMH, KEGG or MetaCyc, so a group may be only a fragment of its pathway.

1. N-Acetylneuraminate pyruvate-lyase, EC 2.5.1.56
   N-Acetyl-D-mannosamine + H2O + Phosphoenolpyruvate => N-Acetylneuraminate + Phosphate  (cytosol)

2. Murein D,D-carboxypeptidase (murein5p3p) (periplasm), EC 3.4.16.4
   H2O + Two linked disacharide pentapeptide and tripeptide murein units (uncrosslinked, middle of chain) => D-Alanine + Two linked disacharide tetrapeptide and tripeptide murein units (uncrosslinked, middle of chain)  (periplasm)
   Genes: WP_076532560.1 or WP_076533429.1 or WP_076534231.1

3. Murein polymerizing transglycosylase
   2 Undecaprenyl-diphospho-N-acetylmuramoyl-(N-acetylglucosamine)-L-ala-D-glu-meso-2,6-diaminopimeloyl-D-ala-D-ala [cytosol] => 2 H+ [cytosol] + 2 Undecaprenyl diphosphate [cytosol] + Two linked disacharide pentapeptide murein units (uncrosslinked, middle of chain) [periplasm]
   Genes: WP_076529972.1 or WP_076534872.1 or WP_076535133.1 or WP_083686962.1 or (WP_076529972.1 and WP_076533326.1)

4. Murein crosslinking transpeptidase 1A:(A2pm->D-ala) (periplasm)
   Two linked disacharide pentapeptide murein units (uncrosslinked, middle of chain) => D-Alanine + Two disacharide linked murein units, pentapeptide crosslinked tetrapeptide (A2pm->D-ala) (middle of chain)  (periplasm)
   Genes: WP_076531460.1 or WP_076534872.1

5. Murein D,D-carboxypeptidase (murein5px4p) (periplasm), EC 3.4.16.4
   H2O + Two disacharide linked murein units, pentapeptide crosslinked tetrapeptide (A2pm->D-ala) (middle of chain) => D-Alanine + Two disacharide linked murein units, tetrapeptide corsslinked tetrapeptide (A2pm->D-ala) (middle of chain)  (periplasm)
   Genes: WP_076532560.1 or WP_076533429.1 or WP_076534231.1

6. Murein crosslinking transpeptidase 1B:(A2pm->A2pm) (periplasm)
   Two linked disacharide pentapeptide murein units (uncrosslinked, middle of chain) => D-Alanyl-D-alanine + Two disacharide linked murein units, pentapeptide corsslinked tripeptide (A2pm->A2pm) (middle of chain)  (periplasm)
   Genes: WP_076531460.1

7. Murein L,D-carboxypeptidase (murein5px3p) (periplasm), EC 3.4.17.13
   H2O + Two disacharide linked murein units, pentapeptide corsslinked tripeptide (A2pm->A2pm) (middle of chain) => D-Alanyl-D-alanine + Two disacharide linked murein units, tripeptide crosslinked tripeptide (A2pm->A2pm) (middle of chain)  (periplasm)

8. Murein D,D-carboxypeptidase (murein5p5p) (periplasm), EC 3.4.16.4
   H2O + Two linked disacharide pentapeptide murein units (uncrosslinked, middle of chain) => D-Alanine + Two linked disacharide pentapeptide and tetrapeptide murein units (uncrosslinked, middle of chain)  (periplasm)
   Genes: WP_076532560.1 or WP_076533429.1 or WP_076534231.1

9. Murein D,D-carboxypeptidase (murein5p4p) (periplasm), EC 3.4.16.4
   H2O + Two linked disacharide pentapeptide and tetrapeptide murein units (uncrosslinked, middle of chain) => D-Alanine + Two linked disacharide tetrapeptide murein units (uncrosslinked, middle of chain)  (periplasm)
   Genes: WP_076532560.1 or WP_076533429.1 or WP_076534231.1

10. Murein polymerizing transglycosylase 2 (three linked units)
   Undecaprenyl-diphospho-N-acetylmuramoyl-(N-acetylglucosamine)-L-ala-D-glu-meso-2,6-diaminopimeloyl-D-ala-D-ala [cytosol] + Two linked disacharide pentapeptide murein units (uncrosslinked, middle of chain) [periplasm] => H+ [cytosol] + Undecaprenyl diphosphate [cytosol] + Three linked disacharide pentapeptide murein units (uncrosslinked, middle of chain) [periplasm]
   Genes: WP_076529972.1 or WP_076530228.1 or (WP_076529972.1 and WP_076533326.1)

11. Murein crosslinking transpeptidase 1A:(A2pm->D-ala) (periplasm)
   Three linked disacharide pentapeptide murein units (uncrosslinked, middle of chain) => 2 D-Alanine + Three disacharide linked murein units (pentapeptide crosslinked tetrapeptide (A2pm->D-ala) tetrapeptide corsslinked tetrapeptide (A2pm->D-ala)) (middle of chain)  (periplasm)
   Genes: WP_076531460.1 or WP_076534872.1

12. Murein D,D-carboxypeptidase (murein5px4px4p) (periplasm), EC 3.4.16.4
   H2O + Three disacharide linked murein units (pentapeptide crosslinked tetrapeptide (A2pm->D-ala) tetrapeptide corsslinked tetrapeptide (A2pm->D-ala)) (middle of chain) => D-Alanine + Three disacharide linked murein units (tetrapeptide crosslinked tetrapeptide (A2pm->D-ala) & tetrapeptide corsslinked tetrapeptide (A2pm->D-ala)) (middle of chain)  (periplasm)
   Genes: WP_076532560.1 or WP_076533429.1 or WP_076534231.1

Subsystem: Murein Biosynthesis